PpGpp biosynthesis in Salimicrobium flavidum

Class: Purine metabolism. Proteins placed by automatic annotation (unreviewed entries).

Sub-pathway: ppGpp from GTP
Step 1 of 2: GTP diphosphokinase (EC 2.7.6.5). Genes: SAMN05421687_10127 (A0A1N7II00)
  GTP + ATP = guanosine 3'-diphosphate 5'-triphosphate + AMP [RHEA:22088]

Not placed at a step:
Other members. Genes: SAMN05421687_105161 (A0A1N7JF19)
